A KEGG organism pathway
Organism: Stenotrophomonas aracearum (Prokaryotes > Bacteria > other Gammaproteobacteria > Stenotrophomonas)
Genes are placed on KEGG's reference pathway by orthology. The organism may not use every step.
Only part of this genome's gene assignments is listed here.

Reaction sequence 1 (genes listed for only part of it):
Step 1: Phosphoenolpyruvate + D-Erythrose 4-phosphate => 2-Dehydro-3-deoxy-D-arabino-heptonate 7-phosphate. Phosphoenolpyruvate + D-Erythrose 4-phosphate + H2O <=> 2-Dehydro-3-deoxy-D-arabino-heptonate 7-phosphate + Orthophosphate (R01826, EC 2.5.1.54). Catalysed by 3-deoxy-7-phosphoheptulonate synthase: PDM28_04125.
Step 2: 2-Dehydro-3-deoxy-D-arabino-heptonate 7-phosphate => 3-Dehydroquinate. 2-Dehydro-3-deoxy-D-arabino-heptonate 7-phosphate <=> 3-Dehydroquinate + Orthophosphate (R03083, EC 4.2.3.4). Catalysed by 3-dehydroquinate synthase: aroB (PDM28_14215).
Step 3: 3-Dehydroquinate <=> 3-Dehydroshikimate. 3-Dehydroquinate <=> 3-Dehydroshikimate + H2O (R03084, EC 4.2.1.10). Catalysed by 3-dehydroquinate dehydratase II: aroQ (PDM28_17160).
Step 4: 3-Dehydroshikimate <=> Shikimate. Shikimate + NADP+ <=> 3-Dehydroshikimate + NADPH + H+ (R02413, EC 1.1.1.25). Catalysed by shikimate dehydrogenase: aroE (PDM28_18205).
Step 5: Shikimate => Shikimate 3-phosphate. Reaction R02412.
Step 6: Shikimate 3-phosphate <=> 5-O-(1-Carboxyvinyl)-3-phosphoshikimate. Phosphoenolpyruvate + Shikimate 3-phosphate <=> Orthophosphate + 5-O-(1-Carboxyvinyl)-3-phosphoshikimate (R03460, EC 2.5.1.19). Catalysed by 3-phosphoshikimate 1-carboxyvinyltransferase: aroA (PDM28_11665).
Step 7: 5-O-(1-Carboxyvinyl)-3-phosphoshikimate => Chorismate. 5-O-(1-Carboxyvinyl)-3-phosphoshikimate <=> Chorismate + Orthophosphate (R01714, EC 4.2.3.5). Catalysed by chorismate synthase: aroC (PDM28_13260).

Reaction sequence 2 (genes listed for only part of it):
Step 1: Chorismate => Anthranilate. Chorismate + Ammonia <=> Anthranilate + Pyruvate + H2O (R00985, EC 4.1.3.27). Catalysed by anthranilate synthase component I: trpE (PDM28_17535); anthranilate synthase component II: PDM28_17530. Alternatively: Chorismate + L-Glutamine <=> Anthranilate + Pyruvate + L-Glutamate (R00986, EC 4.1.3.27). Catalysed by anthranilate synthase component I: trpE; anthranilate synthase component II: PDM28_17530.
Step 2: Anthranilate <=> N-(5-Phospho-D-ribosyl)anthranilate. Reaction R01073.
Step 3: N-(5-Phospho-D-ribosyl)anthranilate <=> 1-(2-Carboxyphenylamino)-1-deoxy-D-ribulose 5-phosphate. Reaction R03509.
Step 4: 1-(2-Carboxyphenylamino)-1-deoxy-D-ribulose 5-phosphate <=> Indoleglycerol phosphate. 1-(2-Carboxyphenylamino)-1-deoxy-D-ribulose 5-phosphate <=> Indoleglycerol phosphate + CO2 + H2O (R03508, EC 4.1.1.48). Catalysed by indole-3-glycerol phosphate synthase: trpC (PDM28_17520).
Step 5: Indoleglycerol phosphate <=> L-Tryptophan. L-Serine + Indoleglycerol phosphate <=> L-Tryptophan + D-Glyceraldehyde 3-phosphate + H2O (R02722, EC 4.2.1.20). Catalysed by tryptophan synthase alpha chain: trpA (PDM28_13215).

Reaction sequence 3 (genes listed for only part of it):
Step 1: Chorismate <=> Prephenate (R01715, EC 5.4.99.5). Catalysed by chorismate mutase / prephenate dehydratase: pheA (PDM28_11670).
Step 2: Prephenate => Phenylpyruvate. Prephenate <=> Phenylpyruvate + H2O + CO2 (R01373, EC 4.2.1.51). Catalysed by chorismate mutase / prephenate dehydratase: pheA.
Step 3: Phenylpyruvate <=> L-Phenylalanine. Reaction R00694.

Further reactions:
L-Arogenate => L-Phenylalanine. L-Arogenate <=> L-Phenylalanine + H2O + CO2 (R00691, EC 4.2.1.51). Catalysed by chorismate mutase / prephenate dehydratase: pheA.
Indoleglycerol phosphate <=> Indole. Indoleglycerol phosphate <=> Indole + D-Glyceraldehyde 3-phosphate (R02340, EC 4.2.1.20). Catalysed by tryptophan synthase alpha chain: trpA.
Indole => L-Tryptophan. L-Serine + Indole <=> L-Tryptophan + H2O (R00674, EC 4.2.1.20). Catalysed by tryptophan synthase alpha chain: trpA.
L-Phenylalanine => L-Tyrosine. Tetrahydrobiopterin + L-Phenylalanine + Oxygen <=> Dihydrobiopterin + L-Tyrosine + H2O (R01795, EC 1.14.16.1). Catalysed by phenylalanine-4-hydroxylase: phhA (PDM28_00525).

Name of this pathway: Phenylalanine, tyrosine and tryptophan biosynthesis - Stenotrophomonas aracearum
KEGG pathway sarc00400
Class: Metabolism > Amino acid metabolism

Modules complete in this genome:
Shikimate pathway, phosphoenolpyruvate + erythrose-4P => chorismate (M00022)
Tryptophan biosynthesis, chorismate => tryptophan (M00023)
Phenylalanine biosynthesis, chorismate => phenylpyruvate => phenylalanine (M00024)
Tyrosine biosynthesis, chorismate => HPP => tyrosine (M00025)
